# Protein translocation > nucleus > nucleocytoplasmic transport > cargo receptor activities > import karyopherin (IMB1)

Organism: Trifolium pratense
Source: MapMan bin assignment (PLAZA 5.0)

Genes assigned to this bin (5):
TPR.G23356 TPR.G3455 TPR.G17295 TPR.G33620 TPR.G33646

Identifier: 23.5.1.2.2
Parent bin: Protein translocation > nucleus > nucleocytoplasmic transport > cargo receptor activities
